Organism: Daucus carota
Source: MapMan bin assignment (PLAZA 5.0)

SCS-clade (1):
DCAR_026360

SCSsister-clade (1):
DCAR_029732

SRC1-clade (2):
DCAR_021124, DCAR_029589

SRC2-clade (2):
DCAR_021124, DCAR_029589

MapMan bin: Multi-process regulation > calcium-dependent signalling > SnRK2-interacting calcium sensor activities
Identifier: 27.7.3
Parent bin: Multi-process regulation > calcium-dependent signalling
Child terms with annotated genes: Multi-process regulation > calcium-dependent signalling > SnRK2-interacting calcium sensor activities > SCS-clade calcium sensor (1); Multi-process regulation > calcium-dependent signalling > SnRK2-interacting calcium sensor activities > SCSsister-clade calcium sensor (1); Multi-process regulation > calcium-dependent signalling > SnRK2-interacting calcium sensor activities > SRC1-clade calcium sensor (2); Multi-process regulation > calcium-dependent signalling > SnRK2-interacting calcium sensor activities > SRC2-clade calcium sensor (2)
